A KEGG organism pathway
Organism: Nocardioides mesophilus (Prokaryotes > Bacteria > Actinomycetota > Nocardioides)
Genes are placed on KEGG's reference pathway by orthology. The organism may not use every step.

## Reactions
L-Aspartate => 4-Phospho-L-aspartate. ATP + L-Aspartate <=> ADP + 4-Phospho-L-aspartate (R00480, EC 2.7.2.4). Catalysed by aspartate kinase: H9L09_10205.
Sulfate => Adenylyl sulfate. ATP + Sulfate <=> Diphosphate + Adenylyl sulfate (R00529, EC 2.7.7.4). Catalysed by sulfate adenylyltransferase subunit 1: H9L09_06245; sulfate adenylyltransferase subunit 2: cysD (H9L09_06240); sulfate adenylyltransferase: cysC (H9L09_06080).
Pyruvate + L-Aspartate 4-semialdehyde => (2S,4S)-4-Hydroxy-2,3,4,5-tetrahydrodipicolinate. L-Aspartate 4-semialdehyde + Pyruvate <=> (2S,4S)-4-Hydroxy-2,3,4,5-tetrahydrodipicolinate + H2O (R10147, EC 4.3.3.7). Catalysed by 4-hydroxy-tetrahydrodipicolinate synthase: dapA (H9L09_17340), H9L09_17670.
(2S,4S)-4-Hydroxy-2,3,4,5-tetrahydrodipicolinate => 2,3,4,5-Tetrahydrodipicolinate. 2,3,4,5-Tetrahydrodipicolinate + NAD+ + H2O <=> (2S,4S)-4-Hydroxy-2,3,4,5-tetrahydrodipicolinate + NADH + H+ (R04198, EC 1.17.1.8). Catalysed by 4-hydroxy-tetrahydrodipicolinate reductase: H9L09_17240.
(2S,4S)-4-Hydroxy-2,3,4,5-tetrahydrodipicolinate => 2,3,4,5-Tetrahydrodipicolinate. 2,3,4,5-Tetrahydrodipicolinate + NADP+ + H2O <=> (2S,4S)-4-Hydroxy-2,3,4,5-tetrahydrodipicolinate + NADPH + H+ (R04199, EC 1.17.1.8). Catalysed by 4-hydroxy-tetrahydrodipicolinate reductase: H9L09_17240.

## Other genes on the map
H9L09_10210: aspartate-semialdehyde dehydrogenase [K00133; EC 1.2.1.11]

The pathway described above: Monobactam biosynthesis - Nocardioides mesophilus
KEGG pathway nmes00261
Class: Metabolism > Biosynthesis of other secondary metabolites
